S-adenosyl-L-methionine biosynthesis in Streptomyces showdoensis

Class: Amino-acid biosynthesis. Proteins placed by automatic annotation (unreviewed entries).

Sub-pathway: S-adenosyl-L-methionine from L-methionine
Step 1 of 1: methionine adenosyltransferase (EC 2.5.1.6). Genes: metK (VO63_33200, A0A2P2GDP7), metK (VO63_10790, A0A2P2GQQ2)
  L-methionine + ATP + H2O = S-adenosyl-L-methionine + phosphate + diphosphate [RHEA:21080]
